Alanine and aspartate metabolism in Lysinibacillus sphaericus 2362
Subsystem of AGORA2 Lysinibacillus sphaericus 2362, a genome-scale metabolic model of Lysinibacillus sphaericus 2362, version 2.01. It holds 9 reactions and 16 genes.
Reactions are grouped by the subsystem they have in other AGORA2 strains.

reaction | equation | compartment | EC | gene rule | PMID
Alanine glyoxylate aminotransferase (irreversible) | L-alanine + glyoxylate => Glycine + Pyruvate | cytoplasm | 2.6.1.44 | unknown gene and Lysinibacillus_sphaericus_2362__.RAST.CDS.651 | -
Alanine dehydrogenase (EC 1.4.1.1) | L-alanine + Water + Nicotinamide adenine dinucleotide <=> proton + Nicotinamide adenine dinucleotide - reduced + Ammonium + Pyruvate | cytoplasm | 1.4.1.1 | Lysinibacillus_sphaericus_2362__.RAST.CDS.2841 | -
Alanine Racemase | L-alanine <=> D-alanine | cytoplasm | 5.1.1.1 | Lysinibacillus_sphaericus_2362__.RAST.CDS.3513 | -
D-alanine--D-alanine ligase (EC 6.3.2.4) | 2 D-alanine + ATP => ADP + D-Alanyl-D-alanine + proton + hydrogenphosphate | cytoplasm | 6.3.2.4 | - | -
L-Asparagine Amidohydrolase / Cyanoamino Acid Metabolism / Nitrogen Metabolism Ec:3.5.1.1 Ec:3.5.1.38 | L-asparagine + Water => L-aspartate + Ammonium | cytoplasm | 3.5.1.38 | Lysinibacillus_sphaericus_2362__.RAST.CDS.652 | -
Argininosuccinate Synthase | L-aspartate + ATP + L-citrulline => AMP + N(omega)-(L-Arginino)succinate + proton + Diphosphate | cytoplasm | 6.3.4.5 | Lysinibacillus_sphaericus_2362__.RAST.CDS.2133 | -
Argininosuccinate Lyase | N(omega)-(L-Arginino)succinate <=> L-arginine + Fumarate | cytoplasm | 4.3.2.1 | Lysinibacillus_sphaericus_2362__.RAST.CDS.2132 or Lysinibacillus_sphaericus_2362__.RAST.CDS.4106 | -
L-aspartase | L-aspartate => Fumarate + Ammonium | cytoplasm | 4.3.1.1 | Lysinibacillus_sphaericus_2362__.RAST.CDS.1420 | -
Aspartate Transaminase | 2-Oxoglutarate + L-aspartate <=> L-glutamate + Oxaloacetate | cytoplasm | 2.6.1.1 | Lysinibacillus_sphaericus_2362__.RAST.CDS.1626 or Lysinibacillus_sphaericus_2362__.RAST.CDS.3736 or Lysinibacillus_sphaericus_2362__.RAST.CDS.1750 or Lysinibacillus_sphaericus_2362__.RAST.CDS.1603 or Lysinibacillus_sphaericus_2362__.RAST.CDS.3678 or Lysinibacillus_sphaericus_2362__.RAST.CDS.801 or Lysinibacillus_sphaericus_2362__.RAST.CDS.3950 or Lysinibacillus_sphaericus_2362__.RAST.CDS.2179 | -